One subsystem of EMBL GEMs Nonlabens ulvanivorans PLR, a genome-scale metabolic model of Nonlabens ulvanivorans PLR: 10 reactions and 15 genes.
The model file names no subsystems; reactions are grouped by the subsystem or pathway that their identifiers have in BiGG, VMH, KEGG or MetaCyc, so a group may be only a fragment of its pathway.

1. Alanyl aminopeptidase (cys-gly), EC 3.4.13.18
   Cys-Gly + H2O → L-Cysteine + Glycine  (cytosol)
   Genes: WP_036581694.1 or WP_036584723.1 or WP_036585447.1

2. Cysteine Desulfhydrase, EC 4.4.1.8
   L-Cysteine + H2O → Hydrogen sulfide + Ammonium + Pyruvate  (cytosol)
   Genes: WP_036581571.1 or WP_036582769.1 or WP_036583107.1

3. Cysteine synthase, EC 2.5.1.65
   O-Acetyl-L-serine + Hydrogen sulfide → Acetate + L-Cysteine + H+  (cytosol)
   Genes: WP_036582534.1

4. Cysteine desulfurase
   L-Cysteine → L-Alanine + Sulfur  (cytosol)
   Genes: WP_036581694.1

5. Cysteine transaminase, EC 2.6.1.3
   2-Oxoglutarate + L-Cysteine ⇌ L-Glutamate + Mercaptopyruvate  (cytosol)
   Genes: WP_036582500.1

6. Sulfate adenyltransferase, EC 2.7.7.4
   ATP + GTP + H2O + Sulfate → Adenosine 5'-phosphosulfate + GDP + Phosphate + Diphosphate  (cytosol)
   Genes: tuf [WP_036582240_1]

7. Adenylyl-sulfate kinase, EC 2.7.1.25
   Adenosine 5'-phosphosulfate + ATP → ADP + H+ + 3'-Phosphoadenylyl sulfate  (cytosol)
   Genes: WP_036581472.1

8. Phosphoadenylyl-sulfate reductase (thioredoxin), EC 1.8.4.8
   3'-Phosphoadenylyl sulfate + Reduced thioredoxin → 2 H+ + Adenosine 3',5'-bisphosphate + Sulfite + Oxidized thioredoxin  (cytosol)
   Genes: WP_036582587.1 or WP_036582727.1

9. 3',5'-bisphosphate nucleotidase, EC 3.1.3.7
   H2O + Adenosine 3',5'-bisphosphate → AMP + Phosphate  (cytosol)
   Genes: WP_036582334.1

10. Serine O-acetyltransferase, EC 2.3.1.30
   Acetyl-CoA + L-Serine ⇌ O-Acetyl-L-serine + CoA  (cytosol)
   Genes: WP_036581431.1 or WP_036583071.1

Subsystem: Cysteine Metabolism